L-homocysteine biosynthesis in Streptomyces violaceusniger

Class: Amino-acid biosynthesis. Proteins placed by automatic annotation (unreviewed entries).

Sub-pathway: L-homocysteine from S-adenosyl-L-homocysteine
Step 1 of 1: adenosylhomocysteinase (EC 3.13.2.1). Genes: ahcY (SVIO_047980, A0A4D4KYZ9)
  S-adenosyl-L-homocysteine + H2O = L-homocysteine + adenosine [RHEA:21708]
